AGORA2 Faecalitalea cylindroides ATCC 27803: Beta-alanine metabolism
Organism: Faecalitalea cylindroides ATCC 27803
3 reactions and 1 gene.

- 4-Aminobutanal + H2O + NAD+ => 4-Aminobutanoate + 2 H+ + NADH in the cytosol. Aminobutyraldehyde Dehydrogenase (EC 1.2.1.-, 1.2.1.19, 1.2.1.3), encoded by HMPREF0367_RS05665.
- 4-Aminobutanal + H2O + NADP+ <=> 4-Aminobutanoate + 2 H+ + NADPH in the cytosol. 4-Aminobutyraldehyde:nad[c]+ oxidoreductase (EC 1.2.1.3), encoded by HMPREF0367_RS05665.
- beta-Aminopropion aldehyde + H2O + NAD+ => beta-alanine + 2 H+ + NADH in the cytosol. Beta-Aminopropion Aldehyde:NAD+ Oxidoreductase, encoded by HMPREF0367_RS05665.